Pathway: Taurine and hypotaurine metabolism - Citrobacter sp. TSA-1
KEGG pathway cib00430
Organism: Citrobacter sp. TSA-1 (Prokaryotes > Bacteria > Enterobacteria > Citrobacter)
Derived from the reference map by orthology, which does not show that the pathway is active here.
Class: Metabolism > Metabolism of other amino acids

## Phosphate acetyltransferase-acetate kinase pathway, acetyl-CoA => acetate (module M00579, complete in this genome)
Step 1: Acetyl-CoA <=> Acetyl phosphate. Acetyl-CoA + Orthophosphate <=> CoA + Acetyl phosphate (R00230, EC 2.3.1.8). Catalysed by phosphate acetyltransferase: pta (HF677_007645).
Step 2: Acetyl phosphate <=> Acetate. ATP + Acetate <=> ADP + Acetyl phosphate (R00315, EC 2.7.2.1). Catalysed by acetate kinase: ackA (HF677_007650).

## Further reactions
- Taurine => 5-L-Glutamyl-taurine. (5-L-Glutamyl)-peptide + Taurine <=> Peptide + 5-L-Glutamyl-taurine (R01687, EC 2.3.2.2). Catalysed by gamma-glutamyltranspeptidase / glutathione hydrolase: ggt (HF677_001295).

## Modules complete in this genome
- Phosphate acetyltransferase-acetate kinase pathway, acetyl-CoA => acetate (M00579)
